Mycolic acid biosynthesis - Klebsiella quasivariicola
KEGG pathway kqv00074
Organism: Klebsiella quasivariicola (Prokaryotes > Bacteria > Enterobacteria > Klebsiella)
Derived from the reference map by orthology, which does not show that the pathway is active here.
Only part of this genome's gene assignments is listed here.
Class: Metabolism > Lipid metabolism

[Reactions]
* Malonyl-CoA + Acyl-carrier protein => Malonyl-[acyl-carrier protein]. Malonyl-CoA + Acyl-carrier protein <=> CoA + Malonyl-[acyl-carrier protein] (R01626, EC 2.3.1.39). Catalysed by [acyl-carrier-protein] S-malonyltransferase: fabD (B8P98_17790).
* Apo-[acyl-carrier protein] => Acyl-carrier protein. CoA + Apo-[acyl-carrier protein] <=> Adenosine 3',5'-bisphosphate + Acyl-carrier protein (R01625, EC 2.7.8.7). Catalysed by holo-[acyl-carrier protein] synthase: acpS (B8P98_06950).
